Methionine Metabolism in Thermithiobacillus tepidarius DSM 3134
Subsystem of EMBL GEMs Thermithiobacillus tepidarius DSM 3134, a genome-scale metabolic model of Thermithiobacillus tepidarius DSM 3134. It holds 12 reactions and 12 genes.
The model file names no subsystems; reactions are grouped by the subsystem or pathway that their identifiers have in BiGG, VMH, KEGG or MetaCyc, so a group may be only a fragment of its pathway.

1. 1 2 dihydroxy 3 keto 5 methylthiopentene dioxygenase  2 keto 4 methylthiobutyrate
   O2 + 1 2 dihydroxy 3 keto 5 methylthiopentene => Formate + 2-keto-4-methylthiobutyrate  (cytosol)
   Genes: WP_028990627.1

2. Homoserine O trans acetylase, EC 2.3.1.31
   Acetyl-CoA + L-Homoserine <=> Coenzyme A + O Acetyl L homoserine  (cytosol)
   Genes: WP_028988993.1 and WP_038017827.1

3. O acetylhomoserine  thiol  lyase, EC 2.5.1.49
   Hydrogen sulfide + O Acetyl L homoserine => Acetate + H+ + L-Homocysteine  (cytosol)

4. Adenosylhomocysteinase, EC 3.3.1.1
   S-Adenosyl-L-homocysteine + H2O <=> Adenosine + L-Homocysteine  (cytosol)
   Genes: WP_028990014.1

5. Methionine synthase, EC 2.1.1.13
   5-Methyltetrahydrofolate + L-Homocysteine => H+ + L-Methionine + 5,6,7,8-Tetrahydrofolate  (cytosol)
   Genes: WP_028988857.1 or WP_081662708.1

6. Methionine adenosyltransferase, EC 2.5.1.6
   ATP + H2O + L-Methionine => S-Adenosyl-L-methionine + Phosphate + Diphosphate  (cytosol)
   Genes: WP_028988740.1 or WP_028990013.1

7. Cytosine 5 methyltransferase, EC 2.1.1.37
   S-Adenosyl-L-methionine + Cytosine <=> S-Adenosyl-L-homocysteine + H+ + 5-Methylcytosine  (cytosol)

8. Methionine oxidation (spontaneous)
   Hydrogen peroxide + L-Methionine => H2O + L-Methionine Sulfoxide  (cytosol)
   Genes: none (spontaneous)

9. L-methionine-S-oxide reductase, EC 1.8.4.14
   L-Methionine Sulfoxide + Reduced thioredoxin => H2O + L-Methionine + Oxidized thioredoxin  (cytosol)
   Genes: WP_028990302.1

10. Methionine oxidation 2 (spontaneous)
   Hydrogen peroxide + L-Methionine => H2O + L-methionine-R-sulfoxide  (cytosol)
   Genes: none (spontaneous)

11. L-methionine-R-sulfoxide reductase, EC 1.8.4.14
   L-methionine-R-sulfoxide + Reduced thioredoxin => H2O + L-Methionine + Oxidized thioredoxin  (cytosol)
   Genes: (WP_028988694.1 and WP_028990572.1) or (WP_028989073.1 and WP_028990572.1)

12. METS, EC 2.1.1.13
   5-Methyltetrahydrofolate + L-Homocysteine => L-Methionine + 5,6,7,8-Tetrahydrofolate  (cytosol)
   Genes: WP_028988857.1